Organism: Ananas comosus
Source: MapMan bin assignment (PLAZA 5.0)

Genes assigned to this bin (1):
- LOC109728793 (transcription initiation factor TFIID subunit 14b)

MapMan bin: Chromatin organisation > post-translational histone modification > histone acetylation > NuA4 histone acetyltransferase complex > module shared with NuA4/SWR1 complexes > component YAF9
Identifier: 12.3.1.1.5.2
Parent bin: Chromatin organisation > post-translational histone modification > histone acetylation > NuA4 histone acetyltransferase complex > module shared with NuA4/SWR1 complexes
